Clusters of the STRING functional association network
Organism: Malus domestica

Magnesium transporter MRS2-like, and Iron ion transmembrane transporter activity: DVH24_007620, DVH24_007263, DVH24_013451, DVH24_013427, DVH24_016360, DVH24_016362, DVH24_016364, DVH24_016363, DVH24_029595, DVH24_001758, DVH24_040611, DVH24_036661, DVH24_036252, DVH24_005790, DVH24_041734, DVH24_041737, DVH24_022095, DVH24_034397, CYCD3, DVH24_033161, DVH24_014145, DVH24_033160, DVH24_014847, DVH24_030625, DVH24_015231, DVH24_038382, DVH24_038380, DVH24_038971, DVH24_026115
Iron ion transmembrane transporter activity, and Magnesium transporter MRS2-like: DVH24_007620, DVH24_007263, DVH24_013451, DVH24_016360, DVH24_016364, DVH24_029595, DVH24_040611, DVH24_036661, DVH24_036252, DVH24_005790, DVH24_041734, DVH24_041737, DVH24_022095, CYCD3, DVH24_033161, DVH24_014145, DVH24_033160, DVH24_014847, DVH24_030625, DVH24_015231, DVH24_038382, DVH24_038380, DVH24_038971, DVH24_026115
Iron ion transmembrane transporter activity, and Cytochrome c6: DVH24_007620, DVH24_013451, DVH24_029595, DVH24_036661, DVH24_036252, DVH24_041734, DVH24_041737, DVH24_022095, CYCD3, DVH24_014145, DVH24_014847, DVH24_030625, DVH24_015231, DVH24_038382, DVH24_038380, DVH24_026115
VIT family, and Iron import into the mitochondrion: DVH24_007620, DVH24_013451, DVH24_029595, DVH24_036661, DVH24_036252, DVH24_041734, DVH24_041737, DVH24_014145, DVH24_030625, DVH24_015231, DVH24_038380
VIT family, and Iron import into the mitochondrion: DVH24_007620, DVH24_036661, DVH24_041734, DVH24_030625, DVH24_038380
Magnesium transporter MRS2-like: DVH24_007263, DVH24_016360, DVH24_040611, DVH24_005790, DVH24_038971
CorA, transmembrane region, and Zinc finger binding to DNA consensus sequence [AT]GATA[AG]: DVH24_031160, DVH24_007179, DVH24_032897, DVH24_000024, DVH24_018110
Mostly uncharacterized, incl. Anaerobic respiration, and Cytochrome b561 and DOMON domain-containing protein: DVH24_030721, DVH24_030808, DVH24_013486, DVH24_007101, DVH24_025369, DVH24_025428, DVH24_018838, DVH24_016481, DVH24_029973, DVH24_019100, DVH24_001854, DVH24_002104, DVH24_040545, DVH24_041275, DVH24_039922, DVH24_041277, DVH24_040772, DVH24_041321, DVH24_036276, DVH24_035012, DVH24_014334, DVH24_042050, DVH24_042049, DVH24_014387, DVH24_017265, DVH24_028515, DVH24_000621, MYB25, DVH24_035416, DVH24_035505, DVH24_020215, DVH24_016002, DVH24_008374, DVH24_008623, DVH24_008875, DVH24_014898, DVH24_011719, DVH24_001181, DVH24_026649, DVH24_011796, DVH24_026647, DVH24_006556, DVH24_026377, DVH24_022901, DVH24_022899
Mostly uncharacterized, incl. Cytochrome b561 and DOMON domain-containing protein, and WRKY transcription factor, group IIc: DVH24_030721, DVH24_030808, DVH24_007101, DVH24_025369, DVH24_025428, DVH24_016481, DVH24_001854, DVH24_040545, DVH24_041275, DVH24_041277, DVH24_040772, DVH24_041321, DVH24_036276, DVH24_042050, DVH24_042049, DVH24_014387, DVH24_028515, MYB25, DVH24_035416, DVH24_035505, DVH24_008623, DVH24_008875, DVH24_014898, DVH24_011719, DVH24_001181, DVH24_026649, DVH24_011796, DVH24_026377, DVH24_022901, DVH24_022899
Mixed, incl. WRKY transcription factor, group IIc, and Laccase, third cupredoxin domain: DVH24_030721, DVH24_007101, DVH24_025428, DVH24_016481, DVH24_001854, DVH24_040545, DVH24_040772, DVH24_041321, MYB25, DVH24_035505, DVH24_014898, DVH24_011719, DVH24_001181, DVH24_026649, DVH24_022901, DVH24_022899
Mixed, incl. WRKY transcription factor, group IIc, and Laccase, third cupredoxin domain: DVH24_016481, DVH24_001854, DVH24_040545, MYB25, DVH24_035505, DVH24_014898, DVH24_011719, DVH24_001181, DVH24_022901, DVH24_022899
WRKY transcription factor, group IIc, and Laccase, third cupredoxin domain: DVH24_035505, DVH24_011719, DVH24_001181, DVH24_022901, DVH24_022899
Laccase, third cupredoxin domain, and Plant peroxidase: DVH24_016481, DVH24_001854, DVH24_040545, MYB25, DVH24_014898
WRKY transcription factor, group IIc, and Basic helix-loop-helix leucine zipper transcription factor: DVH24_030721, DVH24_007101, DVH24_025428, DVH24_040772, DVH24_041321
Mixed, incl. Cytochrome b561 and DOMON domain-containing protein, and Membrane-associating domain: DVH24_030808, DVH24_036276, DVH24_042050, DVH24_014387, DVH24_028515, DVH24_035416, DVH24_008623, DVH24_008875, DVH24_011796, DVH24_026377
Mixed, incl. Membrane-associating domain, and Cytochrome b561 and DOMON domain-containing protein: DVH24_036276, DVH24_042050, DVH24_014387, DVH24_008875, DVH24_026377
Mixed, incl. Anaerobic respiration, and Negative regulation of cellular carbohydrate metabolic process: DVH24_013486, DVH24_018838, DVH24_029973, DVH24_019100, DVH24_002104, DVH24_039922, DVH24_035012, DVH24_014334, DVH24_000621, DVH24_020215, DVH24_008374
Anaerobic respiration, and delta(3)-delta(2)-enoyl-CoA isomerase activity: DVH24_013486, DVH24_029973, DVH24_019100, DVH24_039922, DVH24_020215, DVH24_008374
Mixed, incl. Response to methylglyoxal, and L-arginine transmembrane transport: DVH24_031431, DVH24_007615, DVH24_031208, DVH24_012181, DVH24_029187, DVH24_030157, DVH24_029764, DVH24_019815, DVH24_023531, DVH24_041027, DVH24_041026, DVH24_041029, DVH24_000190, DVH24_031939, DVH24_031628, DVH24_035186, DVH24_024433, DVH24_024362, DVH24_024388, DVH24_025018, DVH24_003007, DVH24_017747, DVH24_026562, DVH24_022923, DVH24_026199
Mixed, incl. Toxin biosynthetic process, and Response to symbiotic bacterium: DVH24_007615, DVH24_031208, DVH24_030157, DVH24_019815, DVH24_023531, DVH24_041027, DVH24_041026, DVH24_041029, DVH24_031628, DVH24_035186, DVH24_024433, DVH24_024362, DVH24_024388, DVH24_025018, DVH24_003007, DVH24_022923, DVH24_026199
Mixed, incl. Toxin biosynthetic process, and Ubiquitin-binding domain: DVH24_007615, DVH24_019815, DVH24_023531, DVH24_041027, DVH24_041026, DVH24_041029, DVH24_035186, DVH24_024388, DVH24_025018, DVH24_003007
Toxin biosynthetic process, and SAM dependent carboxyl methyltransferase: DVH24_007615, DVH24_019815, DVH24_023531, DVH24_041029, DVH24_035186
Response to symbiotic bacterium, and Cyclin, C-terminal domain: DVH24_030157, DVH24_031628, DVH24_024362, DVH24_022923, DVH24_026199
L-arginine transmembrane transport, and Response to methylglyoxal: DVH24_031431, DVH24_012181, DVH24_000190, DVH24_031939, DVH24_026562
Mixed, incl. Calcium permeable stress-gated cation channel 1-like, and Phloem protein 2: DVH24_028017, DVH24_028140, DVH24_015719, DVH24_013369, DVH24_016554, DVH24_029924, DVH24_023418, DVH24_005018, DVH24_036390, DVH24_005561, DVH24_036576, DVH24_013200, DVH24_026993, DVH24_017032, DVH24_017522, DVH24_017523, DVH24_028490, DVH24_034406, DVH24_017497, DVH24_021787, DVH24_021885, DVH24_016065, DVH24_024972, DVH24_008932, DVH24_024496, DVH24_007964, DVH24_010273, DVH24_009714, DVH24_011644, DVH24_011268, DVH24_011249, DVH24_000732, DVH24_021484, DVH24_015166, DVH24_001267, DVH24_039182, DVH24_022592, DVH24_014570, DVH24_006195, DVH24_022359
Mostly uncharacterized, incl. Protein of unknown function DUF1138, and Rubber elongation factor: DVH24_016554, DVH24_023418, DVH24_005018, DVH24_036390, DVH24_005561, DVH24_036576, DVH24_013200, DVH24_017032, DVH24_028490, DVH24_021787, DVH24_021885, DVH24_016065, DVH24_024972, DVH24_008932, DVH24_024496, DVH24_010273, DVH24_011644, DVH24_000732, DVH24_021484, DVH24_015166, DVH24_039182, DVH24_022359
Mixed, incl. Protein of unknown function DUF1138, and Rubber elongation factor: DVH24_005018, DVH24_036576, DVH24_013200, DVH24_017032, DVH24_021885, DVH24_016065, DVH24_024972, DVH24_015166, DVH24_039182, DVH24_022359
Protein of unknown function DUF1138, and Rubber elongation factor: DVH24_005018, DVH24_036576, DVH24_013200, DVH24_015166, DVH24_039182
Mixed, incl. SOUL haem-binding protein, and Rejection of pollen from other species: DVH24_016554, DVH24_023418, DVH24_005561, DVH24_028490, DVH24_021787, DVH24_008932, DVH24_024496, DVH24_010273, DVH24_000732, DVH24_021484
Mixed, incl. SOUL haem-binding protein, and Rejection of pollen from other species: DVH24_016554, DVH24_023418, DVH24_005561, DVH24_021787, DVH24_024496
Mixed, incl. Carbohydrate-binding X8 domain-containing protein, plant, and Serine carboxypeptidases, histidine active site: DVH24_028490, DVH24_008932, DVH24_010273, DVH24_000732, DVH24_021484
Mixed, incl. F-box protein AUF1-like, and Calcium permeable stress-gated cation channel 1-like: DVH24_028017, DVH24_028140, DVH24_015719, DVH24_026993, DVH24_017522, DVH24_017523, DVH24_017497, DVH24_007964, DVH24_009714, DVH24_011268, DVH24_011249, DVH24_001267, DVH24_022592, DVH24_014570
F-box protein AUF1-like, and Calcium permeable stress-gated cation channel 1-like: DVH24_015719, DVH24_017523, DVH24_017497, DVH24_009714, DVH24_011268, DVH24_011249
Phloem protein 2: DVH24_026993, DVH24_007964, DVH24_001267, DVH24_022592, DVH24_014570
Mixed, incl. Sodium ion transport, and Signal peptidase complex subunit 1: DVH24_030831, DVH24_031077, DVH24_033827, DVH24_016818, DVH24_016416, DVH24_029534, DVH24_019183, DVH24_039392, DVH24_019705, DVH24_039968, DVH24_036077, DVH24_034933, DVH24_003744, DVH24_003742, DVH24_003743, DVH24_009513, DVH24_033246, DVH24_013725, DVH24_013630, DVH24_042525, DVH24_008265, DVH24_030489, DVH24_002648, DVH24_003067, DVH24_002829, DVH24_015223, DVH24_003064, DVH24_034000
Sodium ion transport, and Signal peptidase complex subunit 1: DVH24_031077, DVH24_033827, DVH24_016818, DVH24_029534, DVH24_039392, DVH24_036077, DVH24_003744, DVH24_003742, DVH24_003743, DVH24_042525, DVH24_002648, DVH24_003067, DVH24_015223, DVH24_003064, DVH24_034000
Calcium:cation antiporter activity: DVH24_031077, DVH24_029534, DVH24_039392, DVH24_003744, DVH24_003742, DVH24_003743, DVH24_002648, DVH24_003067, DVH24_003064, DVH24_034000
Sodium/calcium exchanger protein: DVH24_029534, DVH24_003742, DVH24_002648, DVH24_003067, DVH24_003064
Glutaredoxin, and MAPEG family: DVH24_030831, DVH24_016416, DVH24_019183, DVH24_019705, DVH24_039968, DVH24_034933, DVH24_033246, DVH24_013725, DVH24_013630, DVH24_008265, DVH24_002829
Protein of unknown function DUF1997, and Glutaredoxin: DVH24_019183, DVH24_019705, DVH24_039968, DVH24_034933, DVH24_013725
